MapMan bin: Cell cycle organisation > DNA replication > telomere replication > telomere integrity maintenance complex
Species: Cardamine hirsuta
Database: MapMan bin assignment (PLAZA 5.0)
Identifier: 13.2.5.2
Parent bin: Cell cycle organisation > DNA replication > telomere replication
Child terms with annotated genes: Cell cycle organisation > DNA replication > telomere replication > telomere integrity maintenance complex > component STN1 (1); Cell cycle organisation > DNA replication > telomere replication > telomere integrity maintenance complex > component TEN1 (1); Cell cycle organisation > DNA replication > telomere replication > telomere integrity maintenance complex > component CTC1 (1)

Cell cycle organisation > DNA replication > telomere replication > telomere integrity maintenance complex > component STN1 (1):
- CARHR006820

Cell cycle organisation > DNA replication > telomere replication > telomere integrity maintenance complex > component TEN1 (1):
CARHR289820

Cell cycle organisation > DNA replication > telomere replication > telomere integrity maintenance complex > component CTC1 (1):
CARHR260630
